Organism: Aliiglaciecola lipolytica E3. Proteins placed by automatic annotation (unreviewed entries).

Sub-pathway: (S)-tetrahydrodipicolinate from L-aspartate
Step 1 of 4: aspartate kinase (EC 2.7.2.4). Genes: lysC (GLIP_0503, K6WXG0)
  L-aspartate + ATP = 4-phospho-L-aspartate + ADP [RHEA:23776]
Step 1 of 4: aspartate kinase (EC 2.7.2.4); homoserine dehydrogenase (EC 1.1.1.3). Genes: thrA (GLIP_3016, K6YBR4)
  L-aspartate + ATP = 4-phospho-L-aspartate + ADP [RHEA:23776]
  L-homoserine + NAD(+) = L-aspartate 4-semialdehyde + NADH + H(+) [RHEA:15757]
  L-homoserine + NADP(+) = L-aspartate 4-semialdehyde + NADPH + H(+) [RHEA:15761]
Step 2 of 4: aspartate-semialdehyde dehydrogenase (EC 1.2.1.11). Genes: asd (GLIP_0826, K6XP70)
  L-aspartate 4-semialdehyde + phosphate + NADP(+) = 4-phospho-L-aspartate + NADPH + H(+) [RHEA:24284]
Step 3 of 4: 4-hydroxy-tetrahydrodipicolinate synthase (EC 4.3.3.7). Genes: dapA (GLIP_1903, K6XS73)
  L-aspartate 4-semialdehyde + pyruvate = (2S,4S)-4-hydroxy-2,3,4,5-tetrahydrodipicolinate + H2O + H(+) [RHEA:34171]
Step 4 of 4: 4-hydroxy-tetrahydrodipicolinate reductase (EC 1.17.1.8). Genes: dapB (GLIP_0279, K6WWW1)
  (S)-2,3,4,5-tetrahydrodipicolinate + NADP(+) + H2O = (2S,4S)-4-hydroxy-2,3,4,5-tetrahydrodipicolinate + NADPH + H(+) [RHEA:35331]
  (S)-2,3,4,5-tetrahydrodipicolinate + NAD(+) + H2O = (2S,4S)-4-hydroxy-2,3,4,5-tetrahydrodipicolinate + NADH + H(+) [RHEA:35323]

Sub-pathway: LL-2,6-diaminopimelate from (S)-tetrahydrodipicolinate (succinylase route)
Step 1 of 3: 2,3,4,5-tetrahydropyridine-2,6-dicarboxylate N-succinyltransferase (EC 2.3.1.117). Genes: dapD (GLIP_1720, K6YCK8)
  (S)-2,3,4,5-tetrahydrodipicolinate + succinyl-CoA + H2O = (S)-2-succinylamino-6-oxoheptanedioate + CoA [RHEA:17325]
Step 3 of 3: succinyl-diaminopimelate desuccinylase (EC 3.5.1.18). Genes: dapE (GLIP_1490, K6YS42)
  N-succinyl-(2S,6S)-2,6-diaminopimelate + H2O = (2S,6S)-2,6-diaminopimelate + succinate [RHEA:22608]

Sub-pathway: DL-2,6-diaminopimelate from LL-2,6-diaminopimelate
Step 1 of 1: diaminopimelate epimerase (EC 5.1.1.7). Genes: dapF (GLIP_2899, K6YW92)
  (2S,6S)-2,6-diaminopimelate = meso-2,6-diaminopimelate [RHEA:15393]

Sub-pathway: L-lysine from DL-2,6-diaminopimelate
Step 1 of 1: diaminopimelate decarboxylase (EC 4.1.1.20). Genes: lysA (GLIP_2900, K6XV22)
  meso-2,6-diaminopimelate + H(+) = L-lysine + CO2 [RHEA:15101]

Pathway: L-lysine biosynthesis via DAP pathway (amino-acid biosynthesis) in Aliiglaciecola lipolytica E3.
